Protein lipoylation via endogenous pathway in Lodderomyces parapsilosis CDC317

Class: Protein modification. Proteins placed by automatic annotation (unreviewed entries).

Sub-pathway: protein N(6)-(lipoyl)lysine from octanoyl-[acyl-carrier-protein]
Step 1 of 2: lipoyl(octanoyl) transferase (EC 2.3.1.181). Genes: CPAR2_108550 (G8B8N2)
  octanoyl-[ACP] + L-lysyl-[protein] = N(6)-octanoyl-L-lysyl-[protein] + holo-[ACP] + H(+) [RHEA:17665]
Step 2 of 2: lipoyl synthase (EC 2.8.1.8). Genes: CPAR2_401640 (G8BI97)
  [[Fe-S] cluster scaffold protein carrying a second [4Fe-4S](2+) cluster] + N(6)-octanoyl-L-lysyl-[protein] + 2 oxidized [2Fe-2S]-[ferredoxin] + 2 S-adenosyl-L-methionine + 4 H(+) = [[Fe-S] cluster scaffold protein] + N(6)-[(R)-dihydrolipoyl]-L-lysyl-[protein] + 4 Fe(3+) + 2 hydrogen sulfide + 2 5'-deoxyadenosine + 2 L-methionine + 2 reduced [2Fe-2S]-[ferredoxin] [RHEA:16585]
